Fatty acid biosynthesis in Ginsengibacter hankyongi

Class: Lipid metabolism. Proteins placed by automatic annotation (unreviewed entries).

Member: beta-ketoacyl-[acyl-carrier-protein] synthase III (EC 2.3.1.180). Genes: fabH (FW778_05700, A0A5J5INL8)
  malonyl-[ACP] + acetyl-CoA + H(+) = 3-oxobutanoyl-[ACP] + CO2 + CoA [RHEA:12080]
Member: 3-oxoacyl-[acyl-carrier-protein] reductase (EC 1.1.1.100). Genes: fabG (FW778_07950, A0A5J5ILI3)
  a (3R)-hydroxyacyl-[ACP] + NADP(+) = a 3-oxoacyl-[ACP] + NADPH + H(+) [RHEA:17397]
Member: beta-ketoacyl-[acyl-carrier-protein] synthase I (EC 2.3.1.41); beta-ketoacyl-[acyl-carrier-protein] synthase II (EC 2.3.1.179). Genes: fabF (FW778_10885, A0A5J5IKX6)
  a fatty acyl-[ACP] + malonyl-[ACP] + H(+) = a 3-oxoacyl-[ACP] + holo-[ACP] + CO2 [RHEA:22836]
  (9Z)-hexadecenoyl-[ACP] + malonyl-[ACP] + H(+) = 3-oxo-(11Z)-octadecenoyl-[ACP] + holo-[ACP] + CO2 [RHEA:55040]
Other members. Genes: accB (FW778_16160, A0A5J5ICY9), acpP (FW778_10890, A0A5J5IIC5)
